One subsystem of Gut microbiome atlas model msp_1626, a genome-scale metabolic model of unclassified Oscillospiraceae (metagenomic species pangenome msp_1626): 8 reactions.
The model file names no subsystems; reactions are grouped by the subsystem or pathway that their identifiers have in BiGG, VMH, KEGG or MetaCyc, so a group may be only a fragment of its pathway.

1. beta-D-Glucose 1-phosphate 1,6-phosphomutase, EC 5.4.2.6
   beta-D-Glucose 1-phosphate <=> beta-D-Glucose 6-phosphate  (cytosol)

2. 1,4-alpha-D-Glucan:orthophosphate alpha-D-glucosyltransferase, EC 2.4.1.1
   Phosphate + H+ + Starch <=> Glucose-1-phosphate + Amylose  (cytosol)

3. ATP:alpha-D-glucose-1-phosphate adenyltransferase, EC 2.7.7.27
   ATP + Glucose-1-phosphate <=> PPi + ADPglucose  (cytosol)

4. 1,4-alpha-D-Glucan maltohydrolase, EC 3.2.1.2
   Starch => 4 D-Glucose + Maltose  (cytosol)

5. Amylomaltase (maltotriose), EC 2.4.1.25
   Maltose + Amylotriose <=> D-Glucose + Maltotetraose  (cytosol)

6. Amylomaltase (maltotetraose), EC 2.4.1.25
   Maltose + Maltotetraose <=> D-Glucose + Maltopentaose  (cytosol)

7. Amylomaltase (maltopentaose), EC 2.4.1.25
   Maltose + Maltopentaose <=> D-Glucose + Maltohexaose  (cytosol)

8. Maltose alpha-D-glucosylmutase, EC 5.4.99.16
   Maltose <=> TRHL  (cytosol)

Subsystem: Starch and sucrose metabolism